L-valine biosynthesis in Prunus persica

Class: Amino-acid biosynthesis. Proteins placed by automatic annotation (unreviewed entries).

Sub-pathway: L-valine from pyruvate
Step 1 of 4: acetolactate synthase (EC 2.2.1.6). Genes: PRUPE_8G001300 (M5VVI2), PRUPE_5G043100 (M5WCP5)
  2 pyruvate + H(+) = (2S)-2-acetolactate + CO2 [RHEA:25249]
Step 2 of 4: ketol-acid reductoisomerase (NADP(+)) (EC 1.1.1.86); ketol-acid reductoisomerase [NAD(P)(+)] (EC 1.1.1.383). Genes: PRUPE_3G122300 (M5X0L5)
  (2R)-2,3-dihydroxy-3-methylbutanoate + NADP(+) = (2S)-2-acetolactate + NADPH + H(+) [RHEA:22068]
  (2R,3R)-2,3-dihydroxy-3-methylpentanoate + NADP(+) = (S)-2-ethyl-2-hydroxy-3-oxobutanoate + NADPH + H(+) [RHEA:13493]
Step 3 of 4: dihydroxy-acid dehydratase (EC 4.2.1.9). Genes: PRUPE_1G003100 (A0A251QQJ7)
  (2R)-2,3-dihydroxy-3-methylbutanoate = 3-methyl-2-oxobutanoate + H2O [RHEA:24809]
  (2R,3R)-2,3-dihydroxy-3-methylpentanoate = (S)-3-methyl-2-oxopentanoate + H2O [RHEA:27694]
Step 3 of 4: dihydroxy-acid dehydratase (EC 4.2.1.9). Genes: PRUPE_1G003100 (M5XN10)
  (2R,3R)-2,3-dihydroxy-3-methylpentanoate = (S)-3-methyl-2-oxopentanoate + H2O [RHEA:27694]
  (2R)-2,3-dihydroxy-3-methylbutanoate = 3-methyl-2-oxobutanoate + H2O [RHEA:24809]

Not placed at a step:
Other members. Genes: PRUPE_7G268500 (M5VPI2), PRUPE_4G067100 (A0A251PGQ6)
